Pathway: Protein export - Python bivittatus (Burmese python)
KEGG pathway pbi03060
Organism: Python bivittatus (Burmese python) (Eukaryotes > Animals > Reptiles > Squamata)
Projected from a reference pathway through KEGG orthologs, so not all of it need apply to this organism.
Class: Genetic Information Processing > Folding, sorting and degradation

[Genes]
* GET3 (103067820): ATPase ASNA1 [K01551; EC 7.3.2.7, 7.3.-.-]
* SRP14 (103060888): signal recognition particle subunit SRP14 [K03104]
* SRP19 (103062144): signal recognition particle subunit SRP19 [K03105]
* SRP54 (103056813): signal recognition particle 54 kDa protein [K03106; EC 3.6.5.4]
* SRP68 (103049105): signal recognition particle subunit SRP68 [K03107]
* SRP72 (103057338): signal recognition particle subunit SRP72 [K03108]
* SRP9 (103053961): signal recognition particle subunit SRP9 [K03109]
* OXA1L (103063363): mitochondrial inner membrane protein OXA1L isoform X1 [K03217]
* SEC61G (103059793): protein transport protein Sec61 subunit gamma isoform X2 [K07342]
* SEC61B (103051142): protein transport protein SEC61 subunit beta [K09481]
* HSPA5 (103048115): endoplasmic reticulum chaperone BiP [K09490; EC 5.6.1.10]
* SEC63 (103052662): translocation protein SEC63 homolog [K09540]
* IMMP1L (103059339): mitochondrial inner membrane protease subunit 1 [K09647; EC 3.4.21.-]
* IMMP2L (112540454): LOW QUALITY PROTEIN: mitochondrial inner membrane protease subunit 2 [K09648; EC 3.4.21.-]
* SEC61A1 (103048227): protein transport protein SEC61 subunit alpha [K10956]
* SEC61A2 (103065081): protein transport protein SEC61 subunit alpha [K10956]
* SRPRB (103064859): signal recognition particle receptor subunit beta [K12272]
* SEC62 (103064886): translocation protein SEC62 [K12275]
* SPCS1 (103056636): signal peptidase complex subunit 1 [K12946; EC 3.4.-.-]
* SPCS2 (103055079): signal peptidase complex subunit 2 [K12947; EC 3.4.-.-]
* SPCS3 (103049328): signal peptidase complex subunit 3 [K12948; EC 3.4.-.-]
* SEC11C (103051393): signal peptidase complex catalytic subunit SEC11C isoform X1 [K13280; EC 3.4.21.89]
* SEC11A (103058359): signal peptidase complex catalytic subunit SEC11A isoform X2 [K13280; EC 3.4.21.89]
* SRPRA (103067657): signal recognition particle receptor subunit alpha [K13431]
* SGTA (103062606): small glutamine-rich tetratricopeptide repeat-containing protein alpha [K16365]
* GET1 (103054186): tail-anchored protein insertion receptor [K22384]
* GET4 (103057614): Golgi to ER traffic protein 4 homolog [K23387]
* UBL4A (103060293): ubiquitin-like protein 4A [K23388]
* 103054836: large proline-rich protein BAG6-like [K23390]
* BAG6 (103061053): large proline-rich protein BAG6 [K23390]
* TMEM208 (103053575): SRP-independent targeting protein 2 [K27164]
